F1M3N2
Organism: Rattus norvegicus (translated from human by orthology)
Evidence: text mining, prediction, high-throughput screens or automatic expansion of pathway diagrams; not curated as such by hand
Identifier: F1M3N2

Text-mined or predicted regulation:
1. Transcription factors without a cited paper, each regulates transcription of F1M3N2: A0A8I5ZMQ8 [ARACNe-GTEx, PAZAR, DoRothEA confidence D]; A6IQQ6, Tcf7 [ReMap, DoRothEA confidence D]; E2f4, Ets1, Fos, Foxa1, Foxp1, Gata3, Spi1, Zfp263 [PAZAR, DoRothEA confidence D]; Hnf4a [ENCODE-proximal, JASPAR, PAZAR, DoRothEA confidence C]; Taf1, Tbp [ENCODE-proximal]